# Biosynthesis of unsaturated fatty acids - Flagellimonas oceani
KEGG pathway mut01040
Organism: Flagellimonas oceani (Prokaryotes > Bacteria > Bacteroidota > Flagellimonas)
Derived from the reference map by orthology, which does not show that the pathway is active here.
Class: Metabolism > Lipid metabolism

Reactions:
- (6Z,9Z,12Z,15Z,18Z,21Z)-Tetracosahexaenoyl-CoA => (2E,6Z,9Z,12Z,15Z,18Z,21Z)-Tetracosaheptaenoyl-CoA. (6Z,9Z,12Z,15Z,18Z,21Z)-Tetracosahexaenoyl-CoA + Oxygen <=> (2E,6Z,9Z,12Z,15Z,18Z,21Z)-Tetracosaheptaenoyl-CoA + Hydrogen peroxide (R07934, EC 1.3.3.6). Catalysed by acyl-CoA oxidase: GVT53_20725.
- (6Z,9Z,12Z,15Z,18Z)-Tetracosapentaenoyl-CoA => (2E,6Z,9Z,12Z,15Z,18Z)-Tetracosahexaenoyl-CoA. (6Z,9Z,12Z,15Z,18Z)-Tetracosapentaenoyl-CoA + Oxygen <=> (2E,6Z,9Z,12Z,15Z,18Z)-Tetracosahexaenoyl-CoA + Hydrogen peroxide (R07950, EC 1.3.3.6). Catalysed by acyl-CoA oxidase: GVT53_20725.
- Palmitoyl-CoA => Hexadecanoic acid. Palmitoyl-CoA + H2O <=> CoA + Hexadecanoic acid (R01274, EC 3.1.2.2, 3.1.2.-). Catalysed by acyl-CoA thioesterase I: GVT53_04895.
- Octadecanoyl-[acyl-carrier protein] => Oleoyl-[acyl-carrier protein]. Octadecanoyl-[acyl-carrier protein] + 2 Reduced ferredoxin + Oxygen + 2 H+ <=> Oleoyl-[acyl-carrier protein] + 2 Oxidized ferredoxin + 2 H2O (R03370, EC 1.14.19.2). Catalysed by acyl-[acyl-carrier protein] desaturase: GVT53_16165.
